TCA cycle II (plants and fungi)

Organism: Physcomitrella patens
Source: MossCyc enzyme list, placed on PMN pathways by enzyme name (computationally predicted pathway/genome database)

Reaction steps:
1. fumarate + H2O <=> (S)-malate (EC 4.2.1.2; FUMHYDR-RXN)
   enzyme: fumarase C, encoded by Pp3c20_7140, Pp3c23_19500
   follows step 9
2. (S)-malate + NAD+ <=> oxaloacetate + NADH + H+ (EC 1.1.1.37; MALATE-DEH-RXN)
   enzyme: malate dehydrogenase, encoded by Pp3c21_10840, Pp3c20_3930, Pp3c11_3740, Pp3c11_26700, Pp3c2_27180, Pp3c14_9020, Pp3c8_19590, Pp3c4_20940, Pp3c1_9600, Pp3c17_6520, Pp3c7_17220, Pp3c7_5170, Pp3c17_20310, Pp3c1_7380, Pp3c3_3290, Pp3c12_8120
3. acetyl-CoA + H2O + oxaloacetate => citrate + coenzyme A + H+ (EC 2.3.3.3, 2.3.3.16, 2.3.3.1; CITSYN-RXN)
   enzyme: citrate synthase, encoded by Pp3c13_21410, Pp3c20_18190, Pp3c23_9030, Pp3c1_40030, Pp3c12_7330, Pp3c12_7740
4. citrate <=> cis-aconitate + H2O (EC 4.2.1.3; ACONITATEDEHYDR-RXN)
   enzyme: aconitase, encoded by Pp3c9_25990, Pp3c1_670, Pp3c15_25560, Pp3c15_25170
5. cis-aconitate + H2O <=> D-threo-isocitrate (EC 4.2.1.3; ACONITATEHYDR-RXN)
   enzyme: aconitase, encoded by Pp3c9_25990, Pp3c1_670, Pp3c15_25560, Pp3c15_25170
6. NAD+ + D-threo-isocitrate => 2-oxoglutarate + NADH + CO2 (EC 1.1.1.286, 1.1.1.41; ISOCITRATE-DEHYDROGENASE-NAD+-RXN)
   enzyme: isocitrate dehydrogenase, encoded by Pp3c9_4370, Pp3c20_2020, Pp3c10_2540, Pp3c20_22810, Pp3c23_14310, Pp3c8_18310, Pp3c24_19500, Pp3c15_3920, Pp3c9_16040
7. 2-oxoglutarate + coenzyme A + NAD+ => succinyl-CoA + CO2 + NADH (EC 1.2.1.105; 2OXOGLUTARATEDEH-RXN)
   no enzyme is linked to this step in the database
8. succinyl-CoA + ADP + phosphate <=> succinate + coenzyme A + ATP (EC 6.2.1.5; SUCCCOASYN-RXN)
   enzyme: succinyl-CoA synthetase, encoded by Pp3c6_7570, Pp3c20_5640, Pp3c14_8260, Pp3c17_6900, Pp3c12_17300, Pp3c10_7710
9. an electron-transfer quinone + succinate [in] <=> an electron-transfer quinol + fumarate [in] (EC 1.3.5.1; RXN-14971; location: inner membrane (sensu Gram-negative Bacteria))
   enzyme: succinate dehydrogenase, encoded by Pp3c6_24710, Pp3c21_1560, Pp3c27_4920, Pp3c1_6020, Pp3c1_3190, Pp3c7_6970, Pp3c7_12120, Pp3c7_24330, Pp3c12_11350

Genes (52): Pp3c20_7140, Pp3c23_19500, Pp3c21_10840, Pp3c20_3930, Pp3c11_3740, Pp3c11_26700, Pp3c2_27180, Pp3c14_9020, Pp3c8_19590, Pp3c4_20940, Pp3c1_9600, Pp3c17_6520, Pp3c7_17220, Pp3c7_5170, Pp3c17_20310, Pp3c1_7380, Pp3c3_3290, Pp3c12_8120, Pp3c13_21410, Pp3c20_18190, Pp3c23_9030, Pp3c1_40030, Pp3c12_7330, Pp3c12_7740, Pp3c9_25990, Pp3c1_670, Pp3c15_25560, Pp3c15_25170, Pp3c9_4370, Pp3c20_2020, Pp3c10_2540, Pp3c20_22810, Pp3c23_14310, Pp3c8_18310, Pp3c24_19500, Pp3c15_3920, Pp3c9_16040, Pp3c6_7570, Pp3c20_5640, Pp3c14_8260, Pp3c17_6900, Pp3c12_17300, Pp3c10_7710, Pp3c6_24710, Pp3c21_1560, Pp3c27_4920, Pp3c1_6020, Pp3c1_3190, Pp3c7_6970, Pp3c7_12120, Pp3c7_24330, Pp3c12_11350

Identifier: PWY-5690
Synonyms: TCA cycle -- aerobic respiration; tricarboxylic acid cycle; citric acid cycle; Szent-Gyorgyi-Krebs cycle; Krebs cycle
Pathway class: TCA cycle
Part of: superpathway of cytosolic glycolysis (plants), pyruvate dehydrogenase and TCA cycle
Evidence in the reference record: computational

Summary (from the reference record of this pathway):
One of the main differences between the eukaryotic TCA cycle (described in this pathway) and the prokaryotic TCA cycle I (prokaryotic) is that the later contains an alternative route between (S)-malate and oxaloacetate, catalyzed by the enzyme malate:quinone oxidoreductase (EC 1.1.99.16). That enzyme is found in some bacteria, but is absence from most eukaryotes, in which the reaction is catalyzed only by the mitochondrial malate dehydrogenase (EC 1.1.1.37). Another difference concerns the enzyme isocitrate dehydrogenase. Prokaryotes possess only an isocitrate dehydrogenase (NADP-dependent) form, which supports both respiration via the TCA cycle and glutamate biosynthesis for anabolic reactions. Eukaryotes, on the other hand, have two types of the enzyme - NADP-dependent forms (EC 1.1.1.42) and NAD-dependent forms (EC 1.1.1.41). It has been shown that the NADP-dependent enzymes are involved primarily in glutamate biosynthesis, while the NAD-dependent enzymes are involved in respiration [PMID 2198251].
